Pyrimidine metabolism in Enterovibrio nigricans DSM 22720
Subsystem of EMBL GEMs Enterovibrio nigricans DSM 22720, a genome-scale metabolic model of Enterovibrio nigricans DSM 22720. It holds 3 reactions and 2 genes.
The model file names no subsystems; reactions are grouped by the subsystem or pathway that their identifiers have in BiGG, VMH, KEGG or MetaCyc, so a group may be only a fragment of its pathway.

1. DCMP deaminase, EC 3.5.4.12
   DCMP + H+ + H2O <=> DUMP + Ammonium  (cytosol)
   Genes: WP_078751918.1

2. ITP:cytidine 5'-phosphotransferase, EC 2.7.1.48
   Cytidine + ITP => CMP + H+ + IDP  (cytosol)
   Genes: WP_078753125.1

3. Uridine kinase (ITP:Uridine), EC 2.7.1.48
   ITP + Uridine => H+ + IDP + UMP  (cytosol)
   Genes: WP_078753125.1

Genes: WP_078751918.1, WP_078753125.1